Selenocysteinyl-tRNA(Sec) biosynthesis in Neonectria ditissima

Class: Aminoacyl-tRNA biosynthesis. Proteins placed by automatic annotation (unreviewed entries).

Other members. Genes: AK830_g8941 (A0A0P7AW48), AK830_g733 (A0A0P7B6X9)
